# Carbon fixation pathways in prokaryotes - Vreelandella olivaria
KEGG pathway hol00720
Organism: Vreelandella olivaria (Prokaryotes > Bacteria > other Gammaproteobacteria > Vreelandella)
Derived from the reference map by orthology, which does not show that the pathway is active here.
Class: Metabolism > Energy metabolism

## Phosphate acetyltransferase-acetate kinase pathway, acetyl-CoA => acetate (module M00579, complete in this genome)
Step 1: Acetyl-CoA <=> Acetyl phosphate. Acetyl-CoA + Orthophosphate <=> CoA + Acetyl phosphate (R00230, EC 2.3.1.8). Catalysed by phosphate acetyltransferase: HORIV_16610.
Step 2: Acetyl phosphate <=> Acetate. ATP + Acetate <=> ADP + Acetyl phosphate (R00315, EC 2.7.2.1). Catalysed by acetate kinase: HORIV_16640.

## Reductive citrate cycle (Arnon-Buchanan cycle) (module M00173, partly present)
Step 1: Acetyl-CoA => Pyruvate. Reaction R01196 or R10866. No gene is listed for this step.
Step 2: Pyruvate => Phosphoenolpyruvate. ATP + Pyruvate + H2O <=> AMP + Phosphoenolpyruvate + Orthophosphate (R00199, EC 2.7.9.2). Catalysed by pyruvate, water dikinase: HORIV_32560.
Step 3: Phosphoenolpyruvate => Oxaloacetate. Orthophosphate + Oxaloacetate <=> H2O + Phosphoenolpyruvate + CO2 (R00345, EC 4.1.1.31). Catalysed by phosphoenolpyruvate carboxylase: HORIV_28110.
Step 4: Oxaloacetate => (S)-Malate. (S)-Malate + NAD+ <=> Oxaloacetate + NADH + H+ (R00342, EC 1.1.1.37). Catalysed by malate dehydrogenase: mdh (HORIV_22350).
Step 5: (S)-Malate <=> Fumarate. (S)-Malate <=> Fumarate + H2O (R01082, EC 4.2.1.2). Catalysed by fumarate hydratase, class I: HORIV_37000; fumarate hydratase, class II: fumC1 (HORIV_32160).
Step 6: Fumarate <=> Succinate. Quinone + Succinate <=> Hydroquinone + Fumarate (R02164, EC 1.3.5.1). Catalysed by succinate dehydrogenase flavoprotein subunit: sdhA (HORIV_18700); succinate dehydrogenase iron-sulfur subunit: sdhB (HORIV_18710); succinate dehydrogenase membrane anchor subunit: sdhD (HORIV_18690); succinate dehydrogenase flavoprotein subunit: frdA (HORIV_62650); succinate dehydrogenase iron-sulfur subunit: HORIV_62640; succinate dehydrogenase subunit C: frdC (HORIV_62630); succinate dehydrogenase subunit D: frdD (HORIV_62620).
Step 7: Succinate => Succinyl-CoA. ATP + Succinate + CoA <=> ADP + Orthophosphate + Succinyl-CoA (R00405, EC 6.2.1.5). Catalysed by succinyl-CoA synthetase alpha subunit: sucD (HORIV_18790); succinyl-CoA synthetase beta subunit: sucC (HORIV_18780).
Step 8: Succinyl-CoA => 2-Oxoglutarate. Reaction R01197. No gene is listed for this step.
Step 9: 2-Oxoglutarate => Isocitrate. Isocitrate + NADP+ <=> 2-Oxoglutarate + CO2 + NADPH + H+ (R00267, EC 1.1.1.42). Catalysed by isocitrate dehydrogenase: HORIV_19600.
Step 10: Isocitrate => cis-Aconitate. Isocitrate <=> cis-Aconitate + H2O (R01900, EC 4.2.1.3). Catalysed by aconitate hydratase 2 / 2-methylisocitrate dehydratase: acnB (HORIV_32630); aconitate hydratase A / 2-methylisocitrate dehydratase: HORIV_57670, HORIV_57660.
Step 11: cis-Aconitate => Citrate. Citrate <=> cis-Aconitate + H2O (R01325, EC 4.2.1.3). Catalysed by aconitate hydratase 2 / 2-methylisocitrate dehydratase: acnB; aconitate hydratase A / 2-methylisocitrate dehydratase: HORIV_57670, HORIV_57660.
Step 12: Citrate => (3S)-Citryl-CoA. Reaction R01322. No gene is listed for this step.
Step 13: (3S)-Citryl-CoA => Oxaloacetate + Acetyl-CoA. Reaction R00354. No gene is listed for this step.

## Further reactions
* Acetyl-CoA => Malonyl-CoA. ATP + Acetyl-CoA + HCO3- <=> ADP + Orthophosphate + Malonyl-CoA (R00742, EC 6.4.1.2). Catalysed by acetyl-CoA carboxylase, biotin carboxylase subunit: HORIV_30190; acetyl-CoA carboxylase carboxyl transferase subunit alpha: HORIV_07460; acetyl-CoA carboxylase carboxyl transferase subunit beta: HORIV_31800; acetyl-CoA carboxylase biotin carboxyl carrier protein: HORIV_30210.
* Acetoacetyl-CoA => Acetyl-CoA. 2 Acetyl-CoA <=> CoA + Acetoacetyl-CoA (R00238, EC 2.3.1.9). Catalysed by acetyl-CoA C-acetyltransferase: HORIV_38600, atoB (HORIV_04850), thlA (HORIV_43220).
* 10-Formyltetrahydrofolate => 5,10-Methenyltetrahydrofolate. 5,10-Methenyltetrahydrofolate + H2O <=> 10-Formyltetrahydrofolate + H+ (R01655, EC 3.5.4.9). Catalysed by methylenetetrahydrofolate dehydrogenase (NADP+) / methenyltetrahydrofolate cyclohydrolase: folD (HORIV_37180).
* 5,10-Methenyltetrahydrofolate => 5,10-Methylenetetrahydrofolate. 5,10-Methylenetetrahydrofolate + NADP+ <=> 5,10-Methenyltetrahydrofolate + NADPH (R01220, EC 1.5.1.5). Catalysed by methylenetetrahydrofolate dehydrogenase (NADP+) / methenyltetrahydrofolate cyclohydrolase: folD.
* 5,10-Methylenetetrahydrofolate => 5-Methyltetrahydrofolate. 5-Methyltetrahydrofolate + NAD+ <=> 5,10-Methylenetetrahydrofolate + NADH + H+ (R07168, EC 1.5.1.54). Catalysed by methylenetetrahydrofolate reductase (NADH): metF (HORIV_05520).
* Acetate => Acetyl-CoA. ATP + Acetate + CoA <=> AMP + Diphosphate + Acetyl-CoA (R00235, EC 6.2.1.1). Catalysed by acetyl-CoA synthetase: acsA (HORIV_54920), HORIV_43200.

## Modules complete in this genome
* Phosphate acetyltransferase-acetate kinase pathway, acetyl-CoA => acetate (M00579)
